One subsystem of EMBL GEMs Thermoanaerobacter kivui DSM 2030 LKT 1, a genome-scale metabolic model of Thermoanaerobacter kivui DSM 2030 LKT 1: 21 reactions and 25 genes.
The model file names no subsystems; reactions are grouped by the subsystem or pathway that their identifiers have in BiGG, VMH, KEGG or MetaCyc, so a group may be only a fragment of its pathway.

1. Adenylosuccinate synthase, EC 6.3.4.4
   L-Aspartate + GTP + IMP -> N6-(1,2-Dicarboxyethyl)-AMP + GDP + 2 H+ + Phosphate  (cytosol)
   Genes: WP_049686099.1

2. Adenylsuccinate lyase, EC 4.3.2.2
   N6-(1,2-Dicarboxyethyl)-AMP <-> AMP + Fumarate  (cytosol)
   Genes: WP_049685208.1

3. Adenylosuccinate lyase, EC 4.3.2.2
   (S)-2-[5-Amino-1-(5-phospho-D-ribosyl)imidazole-4-carboxamido]succinate <-> 5-Amino-1-(5-Phospho-D-ribosyl)imidazole-4-carboxamide + Fumarate  (cytosol)
   Genes: WP_049685208.1

4. Phosphoribosylaminoimidazolecarboxamide formyltransferase, EC 2.1.2.3
   10-Formyltetrahydrofolate + 5-Amino-1-(5-Phospho-D-ribosyl)imidazole-4-carboxamide <-> 5-Formamido-1-(5-phospho-D-ribosyl)imidazole-4-carboxamide + 5,6,7,8-Tetrahydrofolate  (cytosol)
   Genes: WP_049684671.1

5. Phosphoribosylglycinamide formyltransferase, EC 2.1.2.2
   10-Formyltetrahydrofolate + N1-(5-Phospho-D-ribosyl)glycinamide <-> N2-Formyl-N1-(5-phospho-D-ribosyl)glycinamide + H+ + 5,6,7,8-Tetrahydrofolate  (cytosol)
   Genes: WP_049684670.1

6. Phosphoribosylaminoimidazole carboxylase (mutase rxn), EC 5.4.99.18
   5-amino-1-(5-phospho-D-ribosyl)imidazole-4-carboxylate <-> 5-phosphoribosyl-5-carboxyaminoimidazole  (cytosol)
   Genes: WP_049684787.1

7. Aspartate carbamoyltransferase, EC 2.1.3.2
   L-Aspartate + Carbamoyl phosphate -> N-Carbamoyl-L-aspartate + H+ + Phosphate  (cytosol)
   Genes: WP_049685344.1

8. Dihydroorotase, EC 3.5.2.3
   (S)-Dihydroorotate + H2O <-> N-Carbamoyl-L-aspartate + H+  (cytosol)
   Genes: WP_049684634.1 or WP_049684856.1 or WP_049685343.1

9. CTP synthase (glutamine), EC 6.3.4.2
   ATP + L-Glutamine + H2O + UTP -> ADP + CTP + L-Glutamate + 2 H+ + Phosphate  (cytosol)
   Genes: WP_049686018.1

10. Dihydroorotic acid (menaquinone-8)
   (S)-Dihydroorotate + Menaquinone 8 -> Menaquinol 8 + Orotate  (cytosol)
   Genes: WP_049685340.1 and WP_049685341.1

11. Orotate phosphoribosyltransferase, EC 2.4.2.10
   Orotidine 5'-phosphate + Diphosphate <-> Orotate + 5-Phospho-alpha-D-ribose 1-diphosphate  (cytosol)
   Genes: WP_049684597.1 or WP_049685339.1

12. Glutamine phosphoribosyldiphosphate amidotransferase, EC 2.4.2.14
   L-Glutamine + H2O + 5-Phospho-alpha-D-ribose 1-diphosphate -> L-Glutamate + Diphosphate + 5-Phospho-beta-D-ribosylamine  (cytosol)
   Genes: WP_049684668.1

13. Phosphoribosylglycinamide synthase, EC 6.3.4.13
   ATP + Glycine + 5-Phospho-beta-D-ribosylamine <-> ADP + N1-(5-Phospho-D-ribosyl)glycinamide + H+ + Phosphate  (cytosol)
   Genes: WP_049684672.1

14. IMP dehydrogenase, EC 1.1.1.205
   H2O + IMP + NAD+ -> H+ + NADH + Xanthosine 5'-phosphate  (cytosol)
   Genes: WP_049684662.1 or WP_049685907.1

15. GMP synthase, EC 6.3.5.2
   ATP + Ammonium + Xanthosine 5'-phosphate -> AMP + GMP + 2 H+ + Diphosphate  (cytosol)
   Genes: WP_049684786.1 or WP_049686094.1

16. Guanylate kinase  GMPdATP, EC 2.7.4.8
   DATP + GMP <-> DADP + GDP  (cytosol)
   Genes: WP_049685327.1

17. GMP synthase, EC 6.3.5.2
   ATP + L-Glutamine + H2O + Xanthosine 5'-phosphate -> AMP + L-Glutamate + GMP + 2 H+ + Diphosphate  (cytosol)
   Genes: WP_049684663.1 or WP_049684786.1 or WP_049686094.1

18. Orotidine-5'-phosphate decarboxylase, EC 4.1.1.23
   H+ + Orotidine 5'-phosphate -> CO2 + UMP  (cytosol)
   Genes: WP_049685342.1

19. Phosphoribosylaminoimidazole synthase, EC 6.3.3.1
   ATP + 2-(Formamido)-N1-(5-phospho-D-ribosyl)acetamidine -> ADP + 5-amino-1-(5-phospho-D-ribosyl)imidazole + 2 H+ + Phosphate  (cytosol)
   Genes: WP_049684669.1

20. Phosphoribosylaminoimidazole carboxylase, EC 6.3.4.18
   5-amino-1-(5-phospho-D-ribosyl)imidazole + ATP + Bicarbonate -> 5-phosphoribosyl-5-carboxyaminoimidazole + ADP + H+ + Phosphate  (cytosol)
   Genes: WP_049684787.1

21. Phosphoribosylaminoimidazolesuccinocarboxamide synthase, EC 6.3.2.6
   5-amino-1-(5-phospho-D-ribosyl)imidazole-4-carboxylate + L-Aspartate + ATP -> (S)-2-[5-Amino-1-(5-phospho-D-ribosyl)imidazole-4-carboxamido]succinate + ADP + H+ + Phosphate  (cytosol)
   Genes: WP_049684664.1

Genes: WP_049685208.1, WP_049686099.1, WP_049684671.1, WP_049684787.1, WP_049685344.1, WP_049686018.1, WP_049685340.1, WP_049685341.1, WP_049684634.1, WP_049684856.1, WP_049685343.1, WP_049684670.1, WP_049685327.1, WP_049684668.1, WP_049684786.1, WP_049686094.1, WP_049684663.1, WP_049684662.1, WP_049685907.1, WP_049685342.1, WP_049684597.1, WP_049685339.1, WP_049684672.1, WP_049684669.1, WP_049684664.1

Subsystem: Purine and Pyrimidine Biosynthesis